A KEGG organism pathway
Organism: Phaeobacter sp. G2 (Prokaryotes > Bacteria > Alphaproteobacteria > Phaeobacter)
Genes are placed on KEGG's reference pathway by orthology. The organism may not use every step.

[Reaction sequence 1]
1) Pyruvate + Thiamin diphosphate => 2-(alpha-Hydroxyethyl)thiamine diphosphate. Pyruvate + Thiamin diphosphate <=> 2-(alpha-Hydroxyethyl)thiamine diphosphate + CO2 (R00014, EC 1.2.4.1). Catalysed by pyruvate dehydrogenase E1 component subunit alpha: pdhA (N1037_12920); pyruvate dehydrogenase E1 component subunit beta: N1037_12925.
2) 2-(alpha-Hydroxyethyl)thiamine diphosphate + Enzyme N6-(lipoyl)lysine <=> [Dihydrolipoyllysine-residue acetyltransferase] S-acetyldihydrolipoyllysine + Thiamin diphosphate (R03270, EC 1.2.4.1). Catalysed by pyruvate dehydrogenase E1 component subunit alpha: pdhA; pyruvate dehydrogenase E1 component subunit beta: N1037_12925.
3) [Dihydrolipoyllysine-residue acetyltransferase] S-acetyldihydrolipoyllysine <=> Acetyl-CoA + Enzyme N6-(dihydrolipoyl)lysine. Acetyl-CoA + Enzyme N6-(dihydrolipoyl)lysine <=> CoA + [Dihydrolipoyllysine-residue acetyltransferase] S-acetyldihydrolipoyllysine (R02569, EC 2.3.1.12). Catalysed by pyruvate dehydrogenase E2 component (dihydrolipoyllysine-residue acetyltransferase): N1037_12935.
- Alternative to steps 1-3: Pyruvate => Acetyl-CoA. Pyruvate + CoA + NAD+ <=> Acetyl-CoA + CO2 + NADH + H+ (R00209, EC 1.2.1.104). Catalysed by pyruvate dehydrogenase E1 component subunit alpha: pdhA; pyruvate dehydrogenase E1 component subunit beta: N1037_12925; dihydrolipoyl dehydrogenase: lpdA (N1037_04325), lpdA (N1037_12845); pyruvate dehydrogenase E2 component (dihydrolipoyllysine-residue acetyltransferase): N1037_12935.
4) Enzyme N6-(dihydrolipoyl)lysine <=> Enzyme N6-(lipoyl)lysine. Enzyme N6-(dihydrolipoyl)lysine + NAD+ <=> Enzyme N6-(lipoyl)lysine + NADH + H+ (R07618, EC 1.8.1.4). Catalysed by dihydrolipoyl dehydrogenase: lpdA.

[Further reactions]
- (S)-Malate <=> Pyruvate + CO2. (S)-Malate + NADP+ <=> Pyruvate + CO2 + NADPH + H+ (R00216, EC 1.1.1.40). Catalysed by malate dehydrogenase (oxaloacetate-decarboxylating)(NADP+): N1037_00795, N1037_09980.
- Acetyl phosphate <=> Acetate. ATP + Acetate <=> ADP + Acetyl phosphate (R00315, EC 2.7.2.1). Catalysed by acetate kinase: N1037_18445.
- Oxaloacetate <=> (S)-Malate. (S)-Malate + NAD+ <=> Oxaloacetate + NADH + H+ (R00342, EC 1.1.1.37). Catalysed by malate dehydrogenase: mdh (N1037_04365).
- Phosphoenolpyruvate => Pyruvate. ATP + Pyruvate <=> ADP + Phosphoenolpyruvate (R00200, EC 2.7.1.40). Catalysed by pyruvate kinase: pyk (N1037_03455).
- Acetate <=> Acetyl adenylate. ATP + Acetate <=> Diphosphate + Acetyl adenylate (R00316, EC 6.2.1.1). Catalysed by acetyl-CoA synthetase: N1037_09320, acs (N1037_10630), N1037_18065, N1037_20190.
- Acetyl adenylate <=> Acetyl-CoA. Acetyl adenylate + CoA <=> AMP + Acetyl-CoA (R00236, EC 6.2.1.1). Catalysed by acetyl-CoA synthetase: N1037_09320, acs, N1037_18065, N1037_20190.
- Acetyl-CoA => Acetoacetyl-CoA. 2 Acetyl-CoA <=> CoA + Acetoacetyl-CoA (R00238, EC 2.3.1.16, 2.3.1.9). Catalysed by acetyl-CoA C-acetyltransferase: N1037_00035, N1037_01585, N1037_04235, N1037_10135, N1037_19990, N1037_20390; acetyl-CoA acyltransferase: N1037_04675.
- Acetyl-CoA => (S)-Malate. (S)-Malate + CoA <=> Acetyl-CoA + H2O + Glyoxylate (R00472, EC 2.3.3.9). Catalysed by malate synthase: N1037_09130.
- Pyruvate => Oxaloacetate. ATP + Pyruvate + HCO3- <=> ADP + Orthophosphate + Oxaloacetate (R00344, EC 6.4.1.1). Catalysed by pyruvate carboxylase: N1037_08900.
- Acetyl-CoA => Malonyl-CoA. ATP + Acetyl-CoA + HCO3- <=> ADP + Orthophosphate + Malonyl-CoA (R00742, EC 6.4.1.2). Catalysed by acetyl-CoA carboxylase, biotin carboxylase subunit: accC (N1037_10415); acetyl-CoA carboxylase carboxyl transferase subunit alpha: N1037_03385; acetyl-CoA carboxylase carboxyl transferase subunit beta: accD (N1037_02100); acetyl-CoA carboxylase biotin carboxyl carrier protein: accB (N1037_10420); acetyl-CoA/propionyl-CoA/long-chain acyl-CoA carboxylase, biotin carboxylase, biotin carboxyl carrier protein: N1037_20135.
- Acetyl-CoA => alpha-Isopropylmalate. alpha-Isopropylmalate + CoA <=> Acetyl-CoA + 3-Methyl-2-oxobutanoic acid + H2O (R01213, EC 2.3.3.13). Catalysed by 2-isopropylmalate synthase: N1037_05405, cimA (N1037_11745).
- (R)-Lactate => Pyruvate. (R)-Lactate + 2 Ferricytochrome c <=> Pyruvate + 2 Ferrocytochrome c + 2 H+ (R00197, EC 1.1.2.4). Catalysed by D-lactate dehydrogenase (cytochrome): N1037_16605.
- Oxaloacetate <=> Phosphoenolpyruvate. ATP + Oxaloacetate <=> ADP + Phosphoenolpyruvate + CO2 (R00341, EC 4.1.1.49). Catalysed by phosphoenolpyruvate carboxykinase (ATP): N1037_03090.
- Phosphoenolpyruvate => Pyruvate. Nucleoside triphosphate + Pyruvate <=> NDP + Phosphoenolpyruvate (R02320, EC 2.7.1.40). Catalysed by pyruvate kinase: pyk.
- (S)-Malate <=> Fumarate. (S)-Malate <=> Fumarate + H2O (R01082, EC 4.2.1.2). Catalysed by fumarate hydratase, class II: fumC (N1037_13340).
- (S)-Lactate => Pyruvate. (S)-Lactate + 2 Ferricytochrome c <=> Pyruvate + 2 Ferrocytochrome c + 2 H+ (R00196, EC 1.1.2.3). Catalysed by L-lactate dehydrogenase (cytochrome): N1037_17130.
- Acetaldehyde <=> Acetate. Acetaldehyde + NAD+ + H2O <=> Acetate + NADH + H+ (R00710, EC 1.2.1.3). Catalysed by aldehyde dehydrogenase (NAD+): N1037_01830, N1037_19110, N1037_19500, N1037_19630, N1037_19965.
- Acetaldehyde <=> Acetate. Acetaldehyde + NADP+ + H2O <=> Acetate + NADPH + H+ (R00711, EC 1.2.1.-). Catalysed by aldehyde dehydrogenase: N1037_06195.
- Ethanol <=> Acetaldehyde. Ethanol + NAD+ <=> Acetaldehyde + NADH + H+ (R00754, EC 1.1.1.1). Catalysed by alcohol dehydrogenase: N1037_16815; S-(hydroxymethyl)glutathione dehydrogenase / alcohol dehydrogenase: N1037_17050.
- (R)-S-Lactoylglutathione => (R)-Lactate. (R)-S-Lactoylglutathione + H2O <=> Glutathione + (R)-Lactate (R01736, EC 3.1.2.6). Catalysed by hydroxyacylglutathione hydrolase: gloB (N1037_16485).
- (R)-S-Lactoylglutathione <=> Methylglyoxal. (R)-S-Lactoylglutathione <=> Glutathione + Methylglyoxal (R02530, EC 4.4.1.5). Catalysed by lactoylglutathione lyase: N1037_14355, N1037_19640.

[Other genes on the map]
- N1037_05365: glyoxylate/hydroxypyruvate reductase
- N1037_06490: glyoxylate/hydroxypyruvate reductase
- N1037_19175: glyoxylate/hydroxypyruvate reductase

This pathway is Pyruvate metabolism - Phaeobacter sp. G2.
KEGG pathway phae00620
Class: Metabolism > Carbohydrate metabolism

[Modules complete in this genome]
- Pyruvate oxidation, pyruvate => acetyl-CoA (M00307)
